Dimethylallyl diphosphate biosynthesis in Candidatus Paraburkholderia kirkii UZHbot1

Class: Isoprenoid biosynthesis. Proteins placed by automatic annotation (unreviewed entries).

Sub-pathway: dimethylallyl diphosphate from (2E)-4-hydroxy-3-methylbutenyl diphosphate
Step 1 of 1: 4-hydroxy-3-methylbut-2-enyl diphosphate reductase (EC 1.17.7.4). Genes: ispH (BKIR_c26_5793, G4MAP0)
  isopentenyl diphosphate + 2 oxidized [2Fe-2S]-[ferredoxin] + H2O = (2E)-4-hydroxy-3-methylbut-2-enyl diphosphate + 2 reduced [2Fe-2S]-[ferredoxin] + 2 H(+) [RHEA:24488]
  dimethylallyl diphosphate + 2 oxidized [2Fe-2S]-[ferredoxin] + H2O = (2E)-4-hydroxy-3-methylbut-2-enyl diphosphate + 2 reduced [2Fe-2S]-[ferredoxin] + 2 H(+) [RHEA:24825]
